# Folate biosynthesis - Limnohabitans sp. 63ED37-2
KEGG pathway lih00790
Organism: Limnohabitans sp. 63ED37-2 (Prokaryotes > Bacteria > Betaproteobacteria > Limnohabitans)
The steps and any description are KEGG's general ones. This genome's genes are matched to them by orthology.
Class: Metabolism > Metabolism of cofactors and vitamins

Tetrahydrofolate biosynthesis, GTP => THF (module M00126, complete in this genome):
Step 1: GTP => Formamidopyrimidine nucleoside triphosphate. GTP + H2O <=> Formamidopyrimidine nucleoside triphosphate (R00428, EC 3.5.4.16). Catalysed by GTP cyclohydrolase IA: folE (L63ED372_02514).
Step 2: Formamidopyrimidine nucleoside triphosphate => 2,5-Diaminopyrimidine nucleoside triphosphate. Formamidopyrimidine nucleoside triphosphate + H2O <=> 2,5-Diaminopyrimidine nucleoside triphosphate + Formate (R05046, EC 3.5.4.16). Catalysed by GTP cyclohydrolase IA: folE.
Step 3: 2,5-Diaminopyrimidine nucleoside triphosphate <=> 2,5-Diamino-6-(5'-triphosphoryl-3',4'-trihydroxy-2'-oxopentyl)-amino-4-oxopyrimidine (R05048, EC 3.5.4.16). Catalysed by GTP cyclohydrolase IA: folE.
Step 4: 2,5-Diamino-6-(5'-triphosphoryl-3',4'-trihydroxy-2'-oxopentyl)-amino-4-oxopyrimidine => 7,8-Dihydroneopterin 3'-triphosphate. 7,8-Dihydroneopterin 3'-triphosphate + H2O <=> 2,5-Diamino-6-(5'-triphosphoryl-3',4'-trihydroxy-2'-oxopentyl)-amino-4-oxopyrimidine (R04639, EC 3.5.4.16). Catalysed by GTP cyclohydrolase IA: folE.
Step 5: 7,8-Dihydroneopterin 3'-triphosphate => Dihydroneopterin phosphate. 7,8-Dihydroneopterin 3'-triphosphate + H2O <=> Dihydroneopterin phosphate + Diphosphate (R04638, EC 3.6.1.67). Catalysed by dihydroneopterin triphosphate diphosphatase: nudB (L63ED372_02517).
Step 6: Dihydroneopterin phosphate => 7,8-Dihydroneopterin. Reaction R04621. No gene is listed for this step.
* Alternative to steps 5-6: 7,8-Dihydroneopterin 3'-triphosphate => 7,8-Dihydroneopterin. 7,8-Dihydroneopterin 3'-triphosphate + 3 H2O <=> 7,8-Dihydroneopterin + 3 Orthophosphate (R04620, EC 3.1.3.1). Catalysed by alkaline phosphatase D: pld (L63ED372_02106), phoD (L63ED372_02952).
Step 7: 7,8-Dihydroneopterin => 6-(Hydroxymethyl)-7,8-dihydropterin. 7,8-Dihydroneopterin <=> Glycolaldehyde + 6-(Hydroxymethyl)-7,8-dihydropterin (R03504, EC 4.1.2.25). Catalysed by 7,8-dihydroneopterin aldolase/epimerase/oxygenase: L63ED372_00356, folB (L63ED372_00357).
Step 8: 6-(Hydroxymethyl)-7,8-dihydropterin => 6-Hydroxymethyl-7,8-dihydropterin diphosphate. ATP + 6-(Hydroxymethyl)-7,8-dihydropterin <=> AMP + 6-Hydroxymethyl-7,8-dihydropterin diphosphate (R03503, EC 2.7.6.3). Catalysed by 2-amino-4-hydroxy-6-hydroxymethyldihydropteridine diphosphokinase: folK (L63ED372_01885).
Step 9: From the product of step 7: 6-(Hydroxymethyl)-7,8-dihydropterin => Dihydropteroate. 6-(Hydroxymethyl)-7,8-dihydropterin + 4-Aminobenzoate <=> Dihydropteroate + H2O (R03066, EC 2.5.1.15). Catalysed by dihydropteroate synthase: folP (L63ED372_01537).
Step 10: From the product of step 8: 6-Hydroxymethyl-7,8-dihydropterin diphosphate => Dihydropteroate. 6-Hydroxymethyl-7,8-dihydropterin diphosphate + 4-Aminobenzoate <=> Diphosphate + Dihydropteroate (R03067, EC 2.5.1.15). Catalysed by dihydropteroate synthase: folP.
Step 11: Dihydropteroate => Dihydrofolate. ATP + Dihydropteroate + L-Glutamate <=> ADP + Orthophosphate + Dihydrofolate (R02237, EC 6.3.2.12, 6.3.2.17). Catalysed by dihydrofolate synthase / folylpolyglutamate synthase: folC (L63ED372_00761).
Step 12: Dihydrofolate <=> Tetrahydrofolate. Tetrahydrofolate + NAD+ <=> Dihydrofolate + NADH + H+ (R00936, EC 1.5.1.3). Catalysed by dihydrofolate reductase: folA (L63ED372_01427). Alternatively: Tetrahydrofolate + NADP+ <=> Dihydrofolate + NADPH + H+ (R00939, EC 1.5.1.3). Catalysed by dihydrofolate reductase: folA.

Molybdenum cofactor biosynthesis, GTP => molybdenum cofactor (module M00880, complete in this genome):
Step 1: GTP => (8S)-3',8-Cyclo-7,8-dihydroguanosine 5'-triphosphate. GTP + S-Adenosyl-L-methionine + Reduced acceptor <=> (8S)-3',8-Cyclo-7,8-dihydroguanosine 5'-triphosphate + 5'-Deoxyadenosine + L-Methionine + Acceptor (R09394, EC 4.1.99.22). Catalysed by GTP 3',8-cyclase: moaA (L63ED372_02016).
Step 2: (8S)-3',8-Cyclo-7,8-dihydroguanosine 5'-triphosphate => Precursor Z. (8S)-3',8-Cyclo-7,8-dihydroguanosine 5'-triphosphate + H2O <=> Precursor Z + Diphosphate (R11372, EC 4.6.1.17). Catalysed by cyclic pyranopterin monophosphate synthase: moaC (L63ED372_00214).
Step 3: Precursor Z => Molybdopterin. Precursor Z + 2 Thiocarboxy-[sulfur-carrier protein] <=> Molybdopterin + 2 Sulfur-carrier protein (R09395, EC 2.8.1.12). Catalysed by molybdopterin synthase catalytic subunit: moaE (L63ED372_01519).
Step 4: Molybdopterin => Adenylated molybdopterin. ATP + Molybdopterin <=> Diphosphate + Adenylated molybdopterin (R09726, EC 2.7.7.75). Catalysed by molybdopterin adenylyltransferase: mog (L63ED372_01102).
Step 5: Adenylated molybdopterin => Molybdoenzyme molybdenum cofactor. Adenylated molybdopterin + Molybdate <=> Molybdoenzyme molybdenum cofactor + AMP + H2O (R09735, EC 2.10.1.1). Catalysed by molybdopterin molybdotransferase: moeA_1 (L63ED372_01521), moeA_2 (L63ED372_02018).

PreQ1 biosynthesis, GTP => 7-Aminomethyl-7-deazaguanine (module M00988, partly present):
Step 1: GTP => Formamidopyrimidine nucleoside triphosphate. Reaction R00428 (folE), as in step 1 of module M00126.
Step 2: Formamidopyrimidine nucleoside triphosphate => 2,5-Diaminopyrimidine nucleoside triphosphate. Reaction R05046 (folE), as in step 2 of module M00126.
Step 3: 2,5-Diaminopyrimidine nucleoside triphosphate => 2,5-Diamino-6-(5'-triphosphoryl-3',4'-trihydroxy-2'-oxopentyl)-amino-4-oxopyrimidine. Reaction R05048 (folE), as in step 3 of module M00126.
Step 4: 2,5-Diamino-6-(5'-triphosphoryl-3',4'-trihydroxy-2'-oxopentyl)-amino-4-oxopyrimidine => 7,8-Dihydroneopterin 3'-triphosphate. Reaction R04639 (folE), as in step 4 of module M00126.
Step 5: 7,8-Dihydroneopterin 3'-triphosphate => 6-Carboxy-5,6,7,8-tetrahydropterin. Reaction R09959. No gene is listed for this step.
Step 6: 6-Carboxy-5,6,7,8-tetrahydropterin => 7-Carboxy-7-carbaguanine. Reaction R10002. No gene is listed for this step.
Step 7: 7-Carboxy-7-carbaguanine => 7-Cyano-7-carbaguanine. 2 ATP + Ammonia + 7-Carboxy-7-carbaguanine <=> 2 AMP + 2 Diphosphate + 7-Cyano-7-carbaguanine (R09978, EC 6.3.4.20). Catalysed by 7-cyano-7-deazaguanine synthase: queC (L63ED372_02909).
Step 8: 7-Cyano-7-carbaguanine => 7-Aminomethyl-7-carbaguanine. 7-Aminomethyl-7-carbaguanine + 2 NADP+ <=> 7-Cyano-7-carbaguanine + 2 NADPH + 2 H+ (R07605, EC 1.7.1.13). Catalysed by 7-cyano-7-deazaguanine reductase: queF (L63ED372_02076).

Further reactions:
* GTP => 2,5-Diamino-6-(5-phospho-D-ribosylamino)pyrimidin-4(3H)-one. GTP + 4 H2O <=> Formate + 2,5-Diamino-6-(5-phospho-D-ribosylamino)pyrimidin-4(3H)-one + 2 Orthophosphate (R00425, EC 3.5.4.25). Catalysed by 3,4-dihydroxy 2-butanone 4-phosphate synthase / GTP cyclohydrolase II: ribBA (L63ED372_01565).
* 7,8-Dihydroneopterin => 7,8-Dihydroxanthopterin. 7,8-Dihydroneopterin + Oxygen <=> 7,8-Dihydroxanthopterin + Formate + Glycolaldehyde (R11037, EC 1.13.11.81). Catalysed by 7,8-dihydroneopterin aldolase/epimerase/oxygenase: L63ED372_00356, folB.
* 7,8-Dihydroneopterin <=> 7,8-Dihydromonapterin (R11073, EC 5.1.99.8). Catalysed by 7,8-dihydroneopterin aldolase/epimerase/oxygenase: L63ED372_00356, folB.
* Dihydrofolate <=> Folate. Dihydrofolate + NAD+ <=> Folate + NADH + H+ (R02235, EC 1.5.1.3). Catalysed by dihydrofolate reductase: folA.
* Folate => Tetrahydrofolate. Tetrahydrofolate + 2 NAD+ <=> Folate + 2 NADH + 2 H+ (R00937, EC 1.5.1.3). Catalysed by dihydrofolate reductase: folA.
* Tetrahydrofolate <=> THF-L-glutamate. ATP + Tetrahydrofolate + L-Glutamate <=> ADP + Orthophosphate + THF-L-glutamate (R00942, EC 6.3.2.17). Catalysed by dihydrofolate synthase / folylpolyglutamate synthase: folC.
* Folate => Tetrahydrofolate. Tetrahydrofolate + 2 NADP+ <=> Folate + 2 NADPH + 2 H+ (R00940, EC 1.5.1.3). Catalysed by dihydrofolate reductase: folA.
* Dihydrofolate <=> Folate. Dihydrofolate + NADP+ <=> Folate + NADPH + H+ (R02236, EC 1.5.1.3). Catalysed by dihydrofolate reductase: folA.
* 4a-Hydroxytetrahydrobiopterin => Dihydrobiopterin. 4a-Hydroxytetrahydrobiopterin <=> Dihydrobiopterin + H2O (R04734, EC 4.2.1.96). Catalysed by 4a-hydroxytetrahydrobiopterin dehydratase: L63ED372_01874.
* 7,8-Dihydrobiopterin => Tetrahydrobiopterin. Tetrahydrobiopterin + NADP+ <=> 7,8-Dihydrobiopterin + NADPH + H+ (R11765, EC 1.5.1.3). Catalysed by dihydrofolate reductase: folA.
* Molybdoenzyme molybdenum cofactor => Guanylyl molybdenum cofactor. Molybdoenzyme molybdenum cofactor + GTP <=> Guanylyl molybdenum cofactor + Diphosphate (R11581, EC 2.7.7.77). Catalysed by molybdenum cofactor guanylyltransferase: mobA (L63ED372_02017).
* THF-polyglutamate <=> THF-polyglutamate. ATP + THF-polyglutamate(n) + L-Glutamate <=> ADP + Orthophosphate + THF-polyglutamate(n+1) (R04241, EC 6.3.2.17). Catalysed by dihydrofolate synthase / folylpolyglutamate synthase: folC.

Modules complete in this genome:
* Tetrahydrofolate biosynthesis, GTP => THF (M00126)
* Molybdenum cofactor biosynthesis, GTP => molybdenum cofactor (M00880)
